Organism: Melipona quadrifasciata. Proteins placed by automatic annotation (unreviewed entries).

Other members. Genes: WN51_03961 (A0A0M8ZPK0), WN51_03971 (A0A0M8ZPK6), WN51_06982 (A0A0M8ZQ08), WN51_10652 (A0A0M8ZQ78), WN51_04012 (A0A0M8ZRK1), WN51_04977 (A0A0M8ZRM1), WN51_04162 (A0A0M8ZRU7), WN51_03969 (A0A0M8ZS27), WN51_05633 (A0A0M8ZSR0), WN51_04501 (A0A0M8ZU18), WN51_01666 (A0A0M8ZX46), WN51_01752 (A0A0M8ZXB8), WN51_03630 (A0A0M8ZXX0), WN51_13968 (A0A0M8ZYU1), WN51_03117 (A0A0M8ZZ20), WN51_01787 (A0A0M8ZZD6), WN51_01160 (A0A0M9A0C8), WN51_12680 (A0A0M9A2B5), WN51_12765 (A0A0M9A3A4), WN51_13243 (A0A0M9A3S5), WN51_10409 (A0A0M9A4F0), WN51_10986 (A0A0M9A5C5), WN51_07702 (A0A0M9A7X4), WN51_07896 (A0A0M9A9A1), WN51_00151 (A0A0M9ADR7), WN51_09161 (A0A0N0BBH3), WN51_08061 (A0A0N0BBK0), WN51_04970 (A0A0N0BCZ5), WN51_01664 (A0A0N0BEC7), WN51_03179 (A0A0N0BEL0), WN51_00999 (A0A0N0BEN6), WN51_01121 (A0A0N0BFL6), WN51_13555 (A0A0N0BG36), WN51_12384 (A0A0N0BHA1), WN51_10408 (A0A0N0BI71), WN51_10079 (A0A0N0BJD5), WN51_02950 (A0A0N0BJV8), WN51_06677 (A0A0N0BKC3), WN51_05056 (A0A0N0U3F8), WN51_04797 (A0A0N0U3Q3), WN51_01267 (A0A0N0U4J2), WN51_00369 (A0A0N0U544), WN51_13109 (A0A0N0U5L9), WN51_13603 (A0A0N1ITJ1), WN51_02739 (A0A0N1IU24), WN51_00132 (A0A0N1IU78)

Pathway: protein ubiquitination (protein modification) in Melipona quadrifasciata.
